MapMan bin: Protein biosynthesis > ribosome biogenesis > small ribosomal subunit (SSU) > SSU proteome > component RPS24
Species: Cardamine hirsuta
Database: MapMan bin assignment (PLAZA 5.0)
Identifier: 17.1.3.1.25
Parent bin: Protein biosynthesis > ribosome biogenesis > small ribosomal subunit (SSU) > SSU proteome

Genes assigned to this bin (2):
- CARHR079200
- CARHR185000
